Organism: Klenkia marina. Proteins placed by automatic annotation (unreviewed entries).

Member: phosphoenolpyruvate carboxykinase (GTP) (EC 4.1.1.32). Genes: pckG (SAMN03159343_1472, A0A1G4XU90)
  oxaloacetate + GTP = phosphoenolpyruvate + GDP + CO2 [RHEA:10388]
Member: fructose-bisphosphatase (EC 3.1.3.11). Genes: SAMN03159343_0364 (A0A1G4XAT2)
  beta-D-fructose 1,6-bisphosphate + H2O = beta-D-fructose 6-phosphate + phosphate [RHEA:11064]
Member: pyruvate, water dikinase (EC 2.7.9.2). Genes: SAMN03159343_1605 (A0A1G4XWI2)
  pyruvate + ATP + H2O = phosphoenolpyruvate + AMP + phosphate + 2 H(+) [RHEA:11364]
Member: glucose-6-phosphate isomerase (EC 5.3.1.9). Genes: pgi (SAMN03159343_3627, A0A1G4YVB5)
  alpha-D-glucose 6-phosphate = beta-D-fructose 6-phosphate [RHEA:11816]
Member: triose-phosphate isomerase (EC 5.3.1.1). Genes: tpiA (SAMN03159343_3638, A0A1G4YV82)
  D-glyceraldehyde 3-phosphate = dihydroxyacetone phosphate [RHEA:18585]
Member: pyruvate carboxylase (EC 6.4.1.1). Genes: SAMN03159343_1384 (A0A1G4XUC1)
  hydrogencarbonate + pyruvate + ATP = oxaloacetate + ADP + phosphate + H(+) [RHEA:20844]

Pathway: gluconeogenesis (carbohydrate biosynthesis) in Klenkia marina.
